Organism: Chryseobacterium oranimense. Proteins placed by automatic annotation (unreviewed entries).

Sub-pathway: glycine from L-serine
Step 1 of 1: glycine hydroxymethyltransferase (EC 2.1.2.1). Genes: glyA (SAMN05421866_1258, A0A1M5LXY5)
  (6R)-5,10-methylene-5,6,7,8-tetrahydrofolate + glycine + H2O = (6S)-5,6,7,8-tetrahydrofolate + L-serine [RHEA:15481]

Pathway: glycine biosynthesis (amino-acid biosynthesis) in Chryseobacterium oranimense.
